MapMan bin: RNA biosynthesis > organelle machinery > RNA polymerase activities > plastid-encoded RNA polymerase (PEP) complex > regulatory co-factor components > component TAC18
Species: Ceratophyllum demersum
Database: MapMan bin assignment (PLAZA 5.0)
Identifier: 15.6.1.2.3.8
Parent bin: RNA biosynthesis > organelle machinery > RNA polymerase activities > plastid-encoded RNA polymerase (PEP) complex > regulatory co-factor components

Genes assigned to this bin (1):
- CDE12G0398
